Organism: Brevibacterium iodinum ATCC 49514. Proteins placed by automatic annotation (unreviewed entries).

Member: enoyl-[acyl-carrier-protein] reductase (NADH) (EC 1.3.1.9). Genes: BI49514_00655 (A0A2H1I505)
  a 2,3-saturated acyl-[ACP] + NAD(+) = a (2E)-enoyl-[ACP] + NADH + H(+) [RHEA:10240]

Pathway: mycolic acid biosynthesis (lipid metabolism) in Brevibacterium iodinum ATCC 49514.
